L-valine biosynthesis in Allocoleopsis franciscana PCC 7113

Class: Amino-acid biosynthesis. Proteins placed by automatic annotation (unreviewed entries).

Sub-pathway: L-valine from pyruvate
Step 1 of 4: acetolactate synthase (EC 2.2.1.6). Genes: Mic7113_0641 (K9W9W7), Mic7113_6095 (K9WPG0)
  2 pyruvate + H(+) = (2S)-2-acetolactate + CO2 [RHEA:25249]
Step 2 of 4: ketol-acid reductoisomerase (NADP(+)) (EC 1.1.1.86); ketol-acid reductoisomerase [NAD(P)(+)] (EC 1.1.1.383). Genes: ilvC (Mic7113_3745, K9WI52)
  (2R)-2,3-dihydroxy-3-methylbutanoate + NADP(+) = (2S)-2-acetolactate + NADPH + H(+) [RHEA:22068]
  (2R,3R)-2,3-dihydroxy-3-methylpentanoate + NADP(+) = (S)-2-ethyl-2-hydroxy-3-oxobutanoate + NADPH + H(+) [RHEA:13493]
Step 3 of 4: dihydroxy-acid dehydratase (EC 4.2.1.9). Genes: ilvD (Mic7113_2259, K9WE69)
  (2R)-2,3-dihydroxy-3-methylbutanoate = 3-methyl-2-oxobutanoate + H2O [RHEA:24809]
  (2R,3R)-2,3-dihydroxy-3-methylpentanoate = (S)-3-methyl-2-oxopentanoate + H2O [RHEA:27694]
Step 3 of 4: dihydroxy-acid dehydratase (EC 4.2.1.9). Genes: ilvD (Mic7113_3436, K9WFJ4)
  (2R,3R)-2,3-dihydroxy-3-methylpentanoate = (S)-3-methyl-2-oxopentanoate + H2O [RHEA:27694]
  (2R)-2,3-dihydroxy-3-methylbutanoate = 3-methyl-2-oxobutanoate + H2O [RHEA:24809]
Step 4 of 4: branched-chain-amino-acid transaminase (EC 2.6.1.42). Genes: ilvE (Mic7113_0702, K9WA33)
  L-valine + 2-oxoglutarate = 3-methyl-2-oxobutanoate + L-glutamate [RHEA:24813]
  L-leucine + 2-oxoglutarate = 4-methyl-2-oxopentanoate + L-glutamate [RHEA:18321]
  L-isoleucine + 2-oxoglutarate = (S)-3-methyl-2-oxopentanoate + L-glutamate [RHEA:24801]
